One subsystem of EMBL GEMs Serinicoccus profundi MCCC 1A05965, a genome-scale metabolic model of Serinicoccus profundi MCCC 1A05965: 23 reactions and 29 genes.
The model file names no subsystems; reactions are grouped by the subsystem or pathway that their identifiers have in BiGG, VMH, KEGG or MetaCyc, so a group may be only a fragment of its pathway.

reaction | equation | compartment | EC | gene rule | PMID
Alcohol dehydrogenase (ethanol, NADP) | Ethanol + NADP+ <=> Acetaldehyde + H+ + NADPH | cytosol | 1.1.1.1, 1.1.1.184, 1.1.1.2 | WP_010146355.1 or WP_010149236.1 | -
Enolase | D-Glycerate 2-phosphate <=> H2O + Phosphoenolpyruvate | cytosol | 4.2.1.11 | WP_010148061.1 | -
Pyruvate kinase | ADP + H+ + Phosphoenolpyruvate => ATP + Pyruvate | cytosol | 2.7.1.40 | WP_010146544.1 or WP_010148565.1 | -
L-lactate dehydrogenase | L-Lactate + NAD+ <=> H+ + NADH + Pyruvate | cytosol | 1.1.1.27 | - | -
Pyruvate dehydrogenase | CoA + NAD+ + Pyruvate => Acetyl-CoA + CO2 + NADH | cytosol | 2.3.1.12 | WP_010146453.1 and WP_010146552.1 and WP_010148974.1 | -
Fructose-bisphosphate aldolase | D-Fructose 1,6-bisphosphate <=> Dihydroxyacetone phosphate + Glyceraldehyde 3-phosphate | cytosol | 4.1.2.13 | WP_010145967.1 or WP_010148295.1 | -
Triose-phosphate isomerase | Dihydroxyacetone phosphate <=> Glyceraldehyde 3-phosphate | cytosol | 5.3.1.1 | WP_010148536.1 or WP_010148538.1 | -
Glyceraldehyde-3-phosphate dehydrogenase | Glyceraldehyde 3-phosphate + NAD+ + Phosphate <=> 3-Phospho-D-glyceroyl phosphate + H+ + NADH | cytosol | 1.2.1.59 | WP_010148539.1 | -
Phosphoglycerate kinase | 3-Phospho-D-glycerate + ATP <=> 3-Phospho-D-glyceroyl phosphate + ADP | cytosol | 2.7.2.3 | WP_010148538.1 | -
Fructose-bisphosphatase | D-Fructose 1,6-bisphosphate + H2O => D-Fructose 6-phosphate + Phosphate | cytosol | 3.1.3.11 | WP_010148030.1 | -
Glucose 6 phosphate isomerase | Beta D glucose 6 phosphate <=> D-Fructose 6-phosphate | cytosol | 5.3.1.9 | WP_010148531.1 | -
Glucose-6-phosphate isomerase | D-Glucose 6-phosphate <=> D-Fructose 6-phosphate | cytosol | 5.3.1.9 | WP_010148531.1 | -
Glycine-cleavage complex | NAD+ + Dihydrolipolprotein => H+ + NADH + Lipoylprotein | cytosol | 1.8.1.4 | - | -
PEPCK re | GTP + Oxaloacetate => CO2 + GDP + Phosphoenolpyruvate | cytosol | 4.1.1.32 | WP_010149453.1 | -
Phosphoglycerate mutase | D-Glycerate 2-phosphate <=> 3-Phospho-D-glycerate | cytosol | 5.4.2.12 | WP_010146810.1 or WP_010147601.1 or WP_010148465.1 or WP_010149043.1 | -
Glucose-6-phosphate phosphatase | D-Glucose 6-phosphate + H2O => D-Glucose + Phosphate | cytosol | 3.1.3.9 | WP_010147417.1 | -
Hexokinase (D-glucose:ATP) | ATP + D-Glucose => ADP + D-Glucose 6-phosphate + H+ | cytosol | 2.7.1.2 | WP_010146483.1 or WP_010146484.1 or WP_033228402.1 | -
1,4-alpha-glucan branching enzyme (glycogen -> bglycogen) | Glycogen => Branching glycogen | cytosol | 2.4.1.18 | WP_010146619.1 | -
Glycogen phosphorylase | Branching glycogen + Phosphate => D-Glucose 1-phosphate | cytosol | 2.4.1.1 | WP_010146203.1 | -
Glucose-1-phosphate adenylyltransferase | ATP + D-Glucose 1-phosphate + H+ => ADPglucose + Diphosphate | cytosol | 2.7.7.27 | WP_029541466.1 | -
Glycogen synthase (ADPGlc) | ADPglucose => ADP + Glycogen + H+ | cytosol | 2.4.1.21 | - | -
Glycogen phosphorylase | Glycogen + Phosphate => D-Glucose 1-phosphate | cytosol | - | WP_010146203.1 or WP_010146619.1 or WP_081480425.1 | -
Glycogen debranching enzyme (bglycogen -> glycogen) | Branching glycogen => Glycogen | cytosol | 2.4.1.18 | WP_010146854.1 | -

Genes: WP_010146355.1, WP_010149236.1, WP_010148061.1, WP_010145967.1, WP_010148295.1, WP_010148030.1, WP_010148531.1, WP_010147417.1, WP_010148539.1, WP_010146619.1, WP_010146203.1, WP_081480425.1, WP_010146854.1, WP_029541466.1, WP_010146483.1, WP_010146484.1, WP_033228402.1, WP_010146453.1, WP_010146552.1, WP_010148974.1, WP_010149453.1, WP_010148538.1, WP_010146810.1, WP_010147601.1, WP_010148465.1, WP_010149043.1, WP_010146544.1, WP_010148565.1, WP_010148536.1

Subsystem: Glycolysis / Gluconeogenesis